Organism: Porphyromonas gulae. Proteins placed by automatic annotation (unreviewed entries).

Sub-pathway: D-fructose 6-phosphate from N-acetylneuraminate
Step 5 of 5: glucosamine-6-phosphate deaminase (EC 3.5.99.6). Genes: nagB (HR15_08685, A0A0A2F4G5)
  alpha-D-glucosamine 6-phosphate + H2O = beta-D-fructose 6-phosphate + NH4(+) [RHEA:12172]

Pathway: N-acetylneuraminate degradation (amino-sugar metabolism) in Porphyromonas gulae.
